MapMan bin: Chromatin organisation > DNA methylation > RNA-directed DNA methylation (RdDM) pathway > RDR2-polymerase accessory protein (CLSY1/2)
Species: Musa acuminata
Database: MapMan bin assignment (PLAZA 5.0)
Identifier: 12.5.1.10
Parent bin: Chromatin organisation > DNA methylation > RNA-directed DNA methylation (RdDM) pathway

Genes assigned to this bin (1):
- Ma08_g01700
